Organism: Anaerosphaera aminiphila DSM 21120. Proteins placed by automatic annotation (unreviewed entries).

Member: D-alanine--D-alanine ligase (EC 6.3.2.4). Genes: ddl (SAMN02745245_00834, A0A1M5R5Y7)
  2 D-alanine + ATP = D-alanyl-D-alanine + ADP + phosphate + H(+) [RHEA:11224]
Member: UDP-N-acetylmuramate dehydrogenase (EC 1.3.1.98). Genes: murB (SAMN02745245_00808, A0A1M5R4L9)
  UDP-N-acetyl-alpha-D-muramate + NADP(+) = UDP-N-acetyl-3-O-(1-carboxyvinyl)-alpha-D-glucosamine + NADPH + H(+) [RHEA:12248]
Member: glutamate racemase (EC 5.1.1.3). Genes: murI (SAMN02745245_00561, A0A1M5Q9A0), murI (SAMN02745245_01858, A0A1M5US83)
  L-glutamate = D-glutamate [RHEA:12813]
Member: UDP-N-acetylmuramoyl-L-alanine--D-glutamate ligase (EC 6.3.2.9). Genes: murD (SAMN02745245_01320, A0A1M5SZI1)
  UDP-N-acetyl-alpha-D-muramoyl-L-alanine + D-glutamate + ATP = UDP-N-acetyl-alpha-D-muramoyl-L-alanyl-D-glutamate + ADP + phosphate + H(+) [RHEA:16429]
Member: UDP-N-acetylglucosamine 1-carboxyvinyltransferase (EC 2.5.1.7). Genes: murA (SAMN02745245_01403, A0A1M5T9Q4)
  phosphoenolpyruvate + UDP-N-acetyl-alpha-D-glucosamine = UDP-N-acetyl-3-O-(1-carboxyvinyl)-alpha-D-glucosamine + phosphate [RHEA:18681]
Member: UDP-N-acetylmuramate--L-alanine ligase (EC 6.3.2.8). Genes: murC (SAMN02745245_00063, A0A1M5NTI4)
  UDP-N-acetyl-alpha-D-muramate + L-alanine + ATP = UDP-N-acetyl-alpha-D-muramoyl-L-alanine + ADP + phosphate + H(+) [RHEA:23372]
Member: phospho-N-acetylmuramoyl-pentapeptide-transferase (EC 2.7.8.13). Genes: mraY (SAMN02745245_01319, A0A1M5SYI7)
  UDP-N-acetyl-alpha-D-muramoyl-L-alanyl-gamma-D-glutamyl-meso-2,6-diaminopimeloyl-D-alanyl-D-alanine + di-trans,octa-cis-undecaprenyl phosphate = di-trans,octa-cis-undecaprenyl diphospho-N-acetyl-alpha-D-muramoyl-L-alanyl-D-glutamyl-meso-2,6-diaminopimeloyl-D-alanyl-D-alanine + UMP [RHEA:28386]
Member: undecaprenyldiphospho-muramoylpentapeptide beta-N-acetylglucosaminyltransferase (EC 2.4.1.227). Genes: murG (SAMN02745245_01322, A0A1M5SYT0)
  di-trans,octa-cis-undecaprenyl diphospho-N-acetyl-alpha-D-muramoyl-L-alanyl-D-glutamyl-meso-2,6-diaminopimeloyl-D-alanyl-D-alanine + UDP-N-acetyl-alpha-D-glucosamine = di-trans,octa-cis-undecaprenyl diphospho-[N-acetyl-alpha-D-glucosaminyl-(1->4)]-N-acetyl-alpha-D-muramoyl-L-alanyl-D-glutamyl-meso-2,6-diaminopimeloyl-D-alanyl-D-alanine + UDP + H(+) [RHEA:31227]
Other members. Genes: SAMN02745245_00522 (A0A1M5Q6N0), SAMN02745245_00713 (A0A1M5QSD7), SAMN02745245_01089 (A0A1M5S2G8), murJ (SAMN02745245_01460, A0A1M5TGQ0), murJ (SAMN02745245_01540, A0A1M5TSG7), murJ (SAMN02745245_01815, A0A1M5UMK9)

Pathway: peptidoglycan biosynthesis (cell wall biogenesis) in Anaerosphaera aminiphila DSM 21120.
